Enzyme: Fyn
Organism: Mus musculus (translated from human by orthology)
Modification: phosphorylation
Protein name: Tyrosine-protein kinase Fyn

Substrates and sites (the sources may list a subunit or partner of the modifying enzyme):
Aatk: Tyr25 [PhosphoSite]; Tyr46 [PhosphoSite]
Abl1: Tyr70 [PhosphoSite]; Tyr89 [KEA, PhosphoSite; PMID 16912036]; Tyr115 [PhosphoSite]; Tyr128 [PhosphoSite]; Tyr134 [HPRD, KEA, PhosphoSite, phosphoELM; PMID 12522270]; Tyr139 [PhosphoSite]; Tyr147 [KEA, PhosphoSite; PMID 16912036]; Tyr158 [KEA, PhosphoSite; PMID 16912036]; Tyr172 [PhosphoSite]; Tyr185 [HPRD, KEA, PhosphoSite, phosphoELM; PMID 12522270]; Tyr191 [KEA, PhosphoSite; PMID 16912036]; Tyr215 [PhosphoSite]; Tyr226 [HPRD, NCI-PID, PhosphoSite, phosphoELM; PMID 11847100, 16076903, 16787943]; Tyr234 [KEA, PhosphoSite; PMID 16912036]; Tyr393 [HPRD, KEA, NCI-PID, PhosphoSite, phosphoELM; PMID 17570479, 11847100, 16076903, 16787943]
Acp1: Tyr132 [HPRD, KEA, PhosphoSite, SIGNOR, phosphoELM; PMID 17016520, 9038134, 15951569]; Tyr133 [HPRD, KEA, PhosphoSite, SIGNOR; PMID 9038134]
Add2: Tyr489 [PhosphoSite, REACH, RLIMS-P, Sparser; PMID 16765915, 18634768, 19838659, 29723216]
Agap2: Tyr1032 [SIGNOR; PMID 16841086]; Tyr1124 [SIGNOR; PMID 16841086]
Apbb1ip: Tyr267 [PhosphoSite]; Tyr427 [PhosphoSite]
App: Tyr682 [HPRD, PhosphoSite, REACH, SIGNOR, Sparser, phosphoELM; PMID 32751526, 33380425, 33466666, 18089558]; Tyr757 [HPRD, PhosphoSite, REACH, SIGNOR, Sparser, phosphoELM; PMID 32751526, 33380425, 33466666, 18089558]
Arhgap33: Tyr430 [SIGNOR; PMID 16777849]
Bcr: Tyr178 [HPRD, PhosphoSite, phosphoELM]
Cav1: Tyr14 [HPRD, KEA, PhosphoNetworks, PhosphoSite, REACH, SIGNOR, Sparser, phosphoELM; PMID 12921535, 14992595, 8632005, 16497584, 24632723, 25672415]
Cbl: Tyr698 [HPRD, KEA, PhosphoNetworks, PhosphoSite, phosphoELM; PMID 10829062, 11239464, 11994282, 11997497, 12522270, 17570479, 9102067, 9525940, 9890970]; Tyr737 [HPRD, KEA, PhosphoNetworks, PhosphoSite, REACH, RLIMS-P, SIGNOR, Sparser, phosphoELM; PMID 10092522, 10799548, 11239464, 11994282, 15556646, 9890970, 10934191, 12604776, 9525940, 19860593, 19904769, 22880054]; Tyr780 [HPRD, KEA, PhosphoSite, phosphoELM; PMID 10829062, 11239464, 11994282, 12522270, 12604776, 9525940]
Cd226: Tyr319 [PhosphoSite, REACH, Sparser; PMID 21750737, 32774149, 33670993]
Cd247: Tyr111 [HPRD, KEA, PhosphoSite, phosphoELM; PMID 12522270, 15144186, 15592455, 15659558, 16094384, 8578591, 96108162, 9677202]; Tyr123 [HPRD, KEA, PhosphoSite, phosphoELM; PMID 12522270, 15659558, 16094384, 8578591, 96108162, 9677202]
Cd300lf: Tyr276 [PhosphoSite, SIGNOR; PMID 17202342]; Tyr303 [PhosphoSite, SIGNOR; PMID 17202342]
Cd3e: Tyr170 [HPRD, PhosphoSite, phosphoELM]; Tyr181 [HPRD, PhosphoSite, phosphoELM]
Cd5: Tyr452 [HPRD, KEA, PhosphoSite, SIGNOR, phosphoELM; PMID 11298344, 15144186, 12522270, 15659558]; Tyr486 [HPRD, KEA, PhosphoSite, SIGNOR, phosphoELM; PMID 11298344]
Cd79a: Tyr182 [PhosphoNetworks, PhosphoSite, Reactome]; Tyr193 [HPRD, KEA, PhosphoNetworks, PhosphoSite, Reactome, SIGNOR, phosphoELM; PMID 9531288, 17570479]
Cd79b: Tyr103 [HPRD, KEA; PMID 9531288, 8077654]; Tyr195 [HPRD, KEA, PhosphoSite, Reactome, SIGNOR, phosphoELM; PMID 9531288, 8077654]; Tyr206 [HPRD, KEA, Reactome, SIGNOR, phosphoELM; PMID 9531288, 8077654]
Cdk5: Tyr15 [HPRD, KEA, PhosphoSite, REACH, SIGNOR, Sparser, phosphoELM; PMID 12372285, 16497976, 18691976, 19413330, 19901323, 20068231, 10896159, 14757045, 9038181, 20506281, 24872417, 29063113]
Cnn1: Tyr182 [HPRD, KEA, PhosphoSite, SIGNOR; PMID 15206927]; Tyr261 [HPRD, KEA, PhosphoSite, SIGNOR; PMID 15206927]
Cnn3: Tyr261 [HPRD, KEA, PhosphoSite, SIGNOR, phosphoELM; PMID 15206927]
Crmp1: Tyr504 [PhosphoSite, REACH, Sparser; PMID 20506281, 32655376, 33449368]
Ctla4: Tyr201 [HPRD, KEA, PhosphoSite, SIGNOR, phosphoELM; PMID 9973379, 10842319, 9813138]; Tyr218 [PhosphoSite, REACH, SIGNOR; PMID 9973379]
Ctnnb1: Tyr142 [HPRD, KEA, PhosphoNetworks, PhosphoSite, REACH, SIGNOR, Sparser, dbPTM, phosphoELM; PMID 12640114, 19305742, 22264731, 22340496, 24511551, 25803041, 26509276, 33987980, 20026641]
Ctnnd1: Tyr96 [NCI-PID, PhosphoSite; PMID 17194753]; Tyr112 [NCI-PID, PhosphoSite, REACH, dbPTM; PMID 17194753, 26477567]; Tyr228 [NCI-PID, PhosphoSite; PMID 17194753]
Cttn: Tyr421 [PhosphoNetworks, PhosphoSite, Sparser; PMID 29172953]; Tyr442 [PhosphoSite, RLIMS-P; PMID 27363897]; Tyr466 [PhosphoSite, Sparser; PMID 29172953]; Tyr482 [PhosphoSite]
Cyth1: Tyr382 [PhosphoSite, REACH; PMID 23012656]
Dab1: Tyr185 [PhosphoSite]; Tyr198 [PhosphoSite, Reactome]; Tyr200 [PhosphoSite]; Tyr232 [PhosphoSite, Reactome]
Dbnl: Tyr340 [PhosphoSite]; Tyr350 [PhosphoSite]
Dcbld2: Tyr560 [PhosphoSite, SIGNOR; PMID 23770091]; Tyr616 [PhosphoSite, SIGNOR; PMID 23770091]; Tyr650 [PhosphoSite]; Tyr710 [PhosphoSite]; Tyr727 [PhosphoSite, SIGNOR; PMID 23770091]; Tyr744 [PhosphoSite, SIGNOR; PMID 23770091]
Dcc: Tyr1261 [SIGNOR; PMID 15557120]; Tyr1420 [REACH, SIGNOR, Sparser; PMID 15557120, 18616430, 21849478, 22588057, 30108487]
Dlc1: Tyr452 [PhosphoSite]; Tyr702 [PhosphoSite]
Dlg2: Tyr348 [KEA, PhosphoSite, SIGNOR; PMID 13129934]
Dlg4: Tyr523 [PhosphoSite, REACH, SIGNOR, Sparser; PMID 18721130, 25720756]; Tyr566 [PhosphoSite]
Dpysl2: Tyr32 [REACH, RLIMS-P, Sparser, dbPTM; PMID 19652227, 22443207, 30565051, 31680630, 32655376, 19690332]
Erbb2: Tyr878 [PhosphoSite, REACH; PMID 21499296]
Fcgr2: Tyr309 [HPRD, PhosphoSite, phosphoELM]
Flot1: Tyr160 [PhosphoSite, REACH; PMID 32297092]
Flot2: Tyr163 [PhosphoSite, REACH, Sparser; PMID 19258392, 32297092]
Fyb1: Tyr547 [PhosphoSite]; Tyr559 [PhosphoSite]; Tyr687 [HPRD, KEA, PhosphoSite, SIGNOR, phosphoELM; PMID 10570256, 10409671]; Tyr699 [HPRD, KEA, PhosphoNetworks; PMID 10570256, 10409671]; Tyr791 [PhosphoSite]; Tyr793 [PhosphoSite]; Tyr807 [PhosphoSite]
Fyn: Tyr28 [HPRD, KEA, PhosphoSite, SIGNOR, phosphoELM; PMID 9425276]; Tyr30 [HPRD, KEA, PhosphoSite, RLIMS-P, SIGNOR, phosphoELM; PMID 9425276]; Tyr39 [HPRD, KEA, PhosphoSite, SIGNOR, phosphoELM; PMID 9425276]; Tyr185 [PhosphoSite]; Tyr213 [PhosphoSite]; Tyr214 [PhosphoSite]; Tyr420 [HPRD, KEA, PhosphoSite, REACH, RLIMS-P, SIGNOR, phosphoELM; PMID 16497976, 1985196, 20058876, 20068231, 17192257, 18088087, 9425276, 22080863, 23967147, 26224309, 26441977, 27521342]
Gabrg2: Tyr411 [PhosphoSite]; Tyr413 [PhosphoSite]
Gprc5b: Tyr307 [PhosphoSite]; Tyr330 [PhosphoSite]; Tyr383 [PhosphoSite]
Grin2a: Tyr943 [PhosphoSite]; Tyr1105 [HPRD, PhosphoSite, SIGNOR; PMID 10195142]; Tyr1118 [PhosphoSite]; Tyr1187 [PhosphoSite]; Tyr1246 [PhosphoSite]; Tyr1267 [HPRD, PhosphoSite, SIGNOR; PMID 10195142]; Tyr1325 [PhosphoSite, SIGNOR; PMID 19834457]; Tyr1387 [SIGNOR; PMID 10195142]
Grin2b: Tyr1039 [HPRD, KEA, PhosphoSite, SIGNOR; PMID 11024032]; Tyr1070 [PhosphoSite]; Tyr1252 [PhosphoSite]; Tyr1336 [PhosphoSite]; Tyr1472 [HPRD, KEA, PhosphoSite, REACH, SIGNOR, Sparser; PMID 11024032, 11483655, 16190898, 18673451, 18932218, 19026408, 19477150, 19482714, 19874789, 20053906, 20722721, 21054385, 21686074, 22009355, 23127881, 23162743, 23357553, 24611998, 25364767, 27134685, 28497343, 28526038, 29098072, 29413525, 29780350, 30482274, 30800052, 31551781, 32580508, 33013322, 33285637, 33363455, 34195199]
Gucy1b1: Tyr192 [PhosphoSite]
H3-3a; H3-3b: Ser11 [HPRD, PhosphoSite, SIGNOR, phosphoELM; PMID 15537652]
Havcr1: Tyr299 [PhosphoSite]
Ido1: Tyr253 [PhosphoSite]
Ifitm3: Tyr20 [PhosphoSite, REACH, RLIMS-P, SIGNOR, Sparser; PMID 24627473, 25599080, 30687247]; Tyr27 [PhosphoSite]
Irs1: Tyr891 [KEA; PMID 11259577]; Tyr1173 [KEA; PMID 8631859]
Itch: Tyr381 [KEA, SIGNOR; PMID 16387660]
Itpr1: Tyr338 [HPRD, KEA, PhosphoSite, phosphoELM; PMID 14761954]; Tyr353 [HPRD, KEA, PhosphoNetworks, PhosphoSite, REACH, RLIMS-P, SIGNOR, Sparser, phosphoELM; PMID 14761954, 28598420, 32516742]
Jup: Tyr133 [HPRD, KEA, PhosphoSite; PMID 14517306]; Tyr550 [HPRD, KEA, PhosphoSite, SIGNOR; PMID 14517306]
Kcnd3: Tyr108 [SIGNOR; PMID 22198508]
Kirrel1: Tyr637 [PhosphoSite, SIGNOR; PMID 18258597]; Tyr638 [NCI-PID, PhosphoSite, SIGNOR; PMID 10504499, 12668668, 12846735, 15579503, 16543952, 18212058, 18258597]; Tyr716 [PhosphoSite]; Tyr719 [PhosphoSite]
Lat: Tyr175 [SIGNOR; PMID 16938345]; Tyr195 [SIGNOR; PMID 16938345]
Mag: Tyr621 [HPRD, KEA, SIGNOR; PMID 7525550]
Mapk14: Tyr323 [KEA, PhosphoSite, SIGNOR, phosphoELM; PMID 15735648]
Med28: Tyr64 [SIGNOR; PMID 16899217]
Nfe2l2: Tyr568 [PhosphoSite, REACH, RLIMS-P, SIGNOR, Sparser; PMID 17403689, 19538984, 19666107, 21097520, 23041058, 23434765, 23781297, 23830626, 24116287, 25534706, 26640614, 26674355, 27047795, 27230643, 27233051, 27340506, 28383481, 28708100, 29261130, 30116482, 32198118, 32245255, 32545924, 32882952, 34012501]
Nmt1: Tyr180 [HPRD, KEA, PhosphoSite, SIGNOR, phosphoELM; PMID 11594778]
Nox4: Tyr566 [PhosphoSite, REACH, SIGNOR; PMID 27833552, 27525436]
Nphs1: Tyr1191 [NCI-PID, PhosphoSite; PMID 10504499, 12668668, 12846735, 15579503, 16543952, 18212058]; Tyr1208 [NCI-PID, PhosphoSite, REACH, Sparser; PMID 10504499, 12668668, 12846735, 15579503, 16543952, 18212058, 18256598, 21982880, 32020343]
Nyap2: Tyr277 [PhosphoSite]; Tyr300 [PhosphoSite]
Pag1: Tyr314 [PhosphoSite, RLIMS-P, SIGNOR, dbPTM; PMID 16920712, 17905674, 10790433, 18070987, 18083107, 19690332]
Pecam1: Tyr679 [PhosphoSite]; Tyr702 [PhosphoSite, Reactome]
Pgd: Tyr481 [PhosphoSite, SIGNOR; PMID 30824700]
Plcg2: Tyr743 [KEA, PhosphoSite, phosphoELM; PMID 12181444]; Tyr753 [HPRD, KEA, PhosphoSite, SIGNOR, phosphoELM; PMID 11507089, 11606584, 12181444, 15144186, 7682059]; Tyr759 [HPRD, KEA, PhosphoNetworks, PhosphoSite, SIGNOR, phosphoELM; PMID 12181444, 16497976, 19901323, 7682059, 11507089, 11606584, 14656219]
Plxna2: Tyr1605 [PhosphoSite, Sparser; PMID 29091353]; Tyr1677 [PhosphoSite]
Prkaa2: Tyr436 [PhosphoSite, REACH, SIGNOR; PMID 27626315]
Prkaca: Tyr70 [PhosphoSite, SIGNOR; PMID 30274258]
Prkcd: Tyr187 [KEA; PMID 11927579]; Tyr311 [NCI-PID, PhosphoSite, REACH, SIGNOR, Sparser; PMID 10319993, 21801747, 26157004, 28259175, 31031625, 32565338, 33995031]; Tyr332 [PhosphoSite]
Prom1: Tyr854 [PhosphoSite]
Ptgs2: Tyr446 [PhosphoSite, REACH, SIGNOR, Sparser; PMID 24970799]
Ptk2: Tyr397 [NCI-PID, REACH, SIGNOR; PMID 10753828, 11369622, 12590707, 15728464, 19917775]; Tyr428 [NCI-PID, REACH, SIGNOR; PMID 10753828, 11369622, 12590707, 15728464, 19917775]
Ptprf: Tyr1852 [HPRD, KEA; PMID 12496362]
Pxn: Tyr118 [HPRD, PhosphoSite, phosphoELM]
Rps6ka3: Tyr470 [KEA, PhosphoSite; PMID 18156174]; Tyr483 [KEA, PhosphoSite; PMID 18156174]; Tyr488 [KEA, PhosphoSite, phosphoELM; PMID 18156174]; Tyr529 [KEA, PhosphoSite, REACH, SIGNOR, Sparser; PMID 18156174]; Tyr580 [KEA, PhosphoSite; PMID 18156174]; Tyr644 [KEA, PhosphoSite; PMID 18156174]; Tyr707 [HPRD, KEA, PhosphoSite, phosphoELM; PMID 12601080]
Scn5a: Tyr1497 [SIGNOR; PMID 15831816]
Shc1: Tyr194 [SIGNOR; PMID 9710204]; Tyr195 [PhosphoNetworks, SIGNOR; PMID 9710204]; Tyr239 [SIGNOR; PMID 9710204]; Tyr240 [PhosphoNetworks, SIGNOR; PMID 9710204]; Tyr268 [HPRD, KEA, PhosphoNetworks, PhosphoSite, SIGNOR, phosphoELM; PMID 10482988, 10764799, 10816433, 10896916, 10921922, 11075717, 12237775, 16497976, 17016520, 17389395, 18452278, 18578522, 18669648, 19651622, 19664994, 19901323, 20068231, 20230923, 9121430, 9446569, 9710204, 9741627, 12522270, 15592455, 8610109, 8702728, 9685404, 9927207]; Tyr313 [HPRD, KEA, PhosphoNetworks, PhosphoSite, SIGNOR, phosphoELM; PMID 10482988, 10764799, 10816433, 10896916, 10921922, 11075717, 12237775, 16497976, 17016520, 17389395, 18452278, 18578522, 18669648, 19651622, 19664994, 19901323, 20068231, 20230923, 9121430, 9446569, 9710204, 9741627, 12522270, 15592455, 8610109, 8702728, 9685404, 9927207]; Tyr349 [SIGNOR; PMID 9710204]; Tyr350 [PhosphoNetworks, SIGNOR; PMID 9710204]; Tyr423 [HPRD, KEA, PhosphoNetworks, PhosphoSite, SIGNOR, phosphoELM; PMID 10482988, 10764799, 10816433, 10896916, 10921922, 11075717, 12237775, 16497976, 17016520, 17389395, 18452278, 18578522, 18669648, 19651622, 19664994, 19901323, 20068231, 20230923, 9121430, 9446569, 9710204, 9741627, 12522270, 15592455, 8610109, 8702728, 9685404, 9927207]
Skap1: Tyr221 [KEA, PhosphoSite, phosphoELM; PMID 11909961]; Tyr268 [dbPTM; PMID 19690332]; Tyr295 [PhosphoSite]
Skap2: Tyr260 [PhosphoSite]
Slamf1: Tyr288 [HPRD, KEA, PhosphoNetworks, PhosphoSite, SIGNOR, phosphoELM; PMID 11806999]; Tyr315 [HPRD, KEA, PhosphoNetworks, PhosphoSite, SIGNOR, phosphoELM; PMID 11806999]; Tyr335 [HPRD, KEA, PhosphoNetworks, PhosphoSite, SIGNOR, phosphoELM; PMID 11806999, 15315965]
Snca: Tyr125 [HPRD, NCI-PID, PhosphoSite, REACH, Sparser, dbPTM, phosphoELM; PMID 11162638, 11744621, 12096713, 11078745, 17188242, 24860424, 28671665, 12893833]
Stam2: Tyr291 [PhosphoSite]; Tyr371 [PhosphoSite]; Tyr374 [PhosphoSite]
Stat3: Tyr704 [NCI-PID, PhosphoSite, REACH; PMID 10815799, 11404481, 27023048, 9344858, 9484840]; Tyr705 [NCI-PID, PhosphoSite, REACH; PMID 10815799, 11404481, 27023048, 9344858, 9484840]
Stk11: Tyr60 [PhosphoSite]; Tyr156 [PhosphoSite]; Tyr166 [PhosphoSite]; Tyr261 [PhosphoSite, REACH, SIGNOR, Sparser; PMID 20142099, 21428801, 24586906, 27416781, 32336052]; Tyr365 [PhosphoSite]
Tgfb1i1: Tyr43 [KEA, PhosphoNetworks; PMID 11856738]; Tyr60 [KEA, PhosphoSite, SIGNOR, dbPTM, phosphoELM; PMID 10838081, 11856738]
Tigit: Tyr230 [PhosphoSite]
Tnk2: Tyr284 [HPRD, KEA; PMID 14506255, 17389395, 16472662]
Tom1l1: Tyr392 [PhosphoSite]; Tyr440 [PhosphoSite]; Tyr441 [PhosphoSite]; Tyr457 [HPRD, KEA, PhosphoSite, SIGNOR; PMID 11711534]
Trio: Tyr2682 [SIGNOR; PMID 23230270]
Txk: Tyr420 [HPRD, KEA, PhosphoSite, REACH, SIGNOR, dbPTM, phosphoELM; PMID 11353545, 18027204, 12081135]
Was: Tyr293 [PhosphoSite, SIGNOR, Sparser, dbPTM; PMID 25709608, 14707117, 12235133, 15592455, 18083107, 18088087, 19690332]
Zdhhc5: Tyr533 [REACH, RLIMS-P, SIGNOR, Sparser; PMID 26334723, 31547976]